Sulfur metabolism in Pontibacter indicus LP100
Subsystem of EMBL GEMs Pontibacter indicus LP100, a genome-scale metabolic model of Pontibacter indicus LP100. It holds 5 reactions and 2 genes.
The model file names no subsystems; reactions are grouped by the subsystem or pathway that their identifiers have in BiGG, VMH, KEGG or MetaCyc, so a group may be only a fragment of its pathway.

1. Adenosine 5'-phosphosulfate reductase;, EC 1.8.4.10
   Adenosine 5'-phosphosulfate + Reduced thioredoxin → AMP + 2 H+ + Sulfite + Oxidized thioredoxin  (cytosol)
   Genes: WP_076666033.1

2. Thiosulfate Reductase, EC 2.8.1.3
   2 Reduced glutathione + Thiosulfate ⇌ Oxidized glutathione + Hydrogen sulfide + Sulfite  (cytosol)

3. FMNH2 dependent monooxygenase
   Reduced FMN + O2 + Taurine → Aminoacetaldehyde + FMN + H+ + H2O + Sulfite  (cytosol)

4. Aminoacetaldehyde oxidation
   Aminoacetaldehyde + H2O + NAD+ → Glycine + 2 H+ + NADH  (cytosol)
   Genes: WP_083704121.1

5. Sulfite reductase (menaquinol) periplasmic
   3 Menaquinol 8 [cytosol] + 2 H+ [periplasm] + Sulfite [periplasm] → 3 Menaquinone 8 [cytosol] + 3 H2O [periplasm] + Hydrogen sulfide [periplasm]